Tetrahydrofolate biosynthesis in Psilopogon haemacephalus

Class: Cofactor biosynthesis. Proteins placed by automatic annotation (unreviewed entries).

Sub-pathway: 5,6,7,8-tetrahydrofolate from 7,8-dihydrofolate
Step 1 of 1: dihydrofolate reductase (EC 1.5.1.3). Genes: Dhfr (PSIHAE_R12665, A0A7K9CIS0)
  (6S)-5,6,7,8-tetrahydrofolate + NADP(+) = 7,8-dihydrofolate + NADPH + H(+) [RHEA:15009]
